# Cell division > plastid division > contractile complex > FtsZ prokaryotic-tubulin filaments > component FtsZ1

Organism: Oryza sativa Japonica Group
Source: MapMan bin assignment (MapMan store resource 541)

Genes assigned to this bin (1):
- LOC4337316 (cell division protein FtsZ homolog 1, chloroplastic)

Identifier: 13.5.1.1.1
Parent bin: Cell division > plastid division > contractile complex > FtsZ prokaryotic-tubulin filaments
